FMN2
Organism: Homo sapiens
Evidence: text mining, prediction, high-throughput screens or automatic expansion of pathway diagrams; not curated as such by hand
Identifier: Q9NZ56
Protein name: Formin-2

Text-mined or predicted regulation:
- CDK2 (Cyclin-dependent kinase 2) acts on FMN2 [NetworKIN; PMID 17570479]
- MAPK14 (Mitogen-activated protein kinase 14) acts on FMN2 [NetworKIN; PMID 17570479]
- Transcription factors without a cited paper, each regulates transcription of FMN2: ARNT, DUX4, EOMES, ESR2, FOSL2, FOXO1, GATA6, MAFB, MAFF, MAFK, NME2, ONECUT1, OTX2, PAX6, PAX8, PBX3, POU2F1, POU4F2, RUNX2, SMAD4, SOX11, ZNF143 [ReMap, DoRothEA confidence D]; CTCF, EGR1, ESR1, FOXA1, MITF, STAT1, TAL1, TFAP2C, VDR [PAZAR, DoRothEA confidence D]; GATA3 [PAZAR, ReMap, DoRothEA confidence B]; LHX2 [HOCOMOCO, JASPAR, ReMap, DoRothEA confidence C]; SOX2 [ARACNe-GTEx, PAZAR, DoRothEA confidence D]; TEAD1 [ARACNe-GTEx, ReMap, DoRothEA confidence C]